2060066.9 (emmamglass/ProbioticsAndWomensHealth): Pyruvate metabolism
Organism: Chimaeribacter arupi
20 reactions and 39 genes.
The model file names no subsystems; reactions are grouped by the subsystem or pathway that their identifiers have in BiGG, VMH, KEGG or MetaCyc, so a group may be only a fragment of its pathway.
Identifiers like vfi:VF_A0640 are KEGG genes, often of other species, which seem to stand in for this genome's matching genes.

- (R)-S-Lactoylglutathione ⇌ 2-Oxopropanal + GSH in the cytosol. (R)-S-Lactoylglutathione methylglyoxal-lyase (isomerizing) (EC 4.4.1.5), encoded by vfi:VF_A0640 or ppi:YSA_06744 or gth:Geoth_2538 or serm:CLM71_10735 or bgp:BGL_1c17680 or bme:BMEI0164.
- H2O + (R)-S-Lactoylglutathione ⇌ D-Lactate + GSH + H+ in the cytosol. Glyoxalase Ii (EC 3.1.2.6), encoded by thc:TCCBUS3UF1_15590 or eame:GXP68_16335 or kco:BWI95_13510 or roc:HF520_14930 or nwe:SAMEA3174300_0861 or dwd:DSCW_49940 or luo:HHL09_24445.
- NAD + D-Lactate ⇌ NADH + Pyruvate + H+ in the cytosol. D-Lactate Dehydrogenase (EC 1.1.1.28), encoded by slq:M495_12950 or eame:GXP68_14520.
- CoA + Pyruvate ⇌ Acetyl-CoA + Formate in the cytosol. Pyruvate Formate Lyase (EC 2.3.1.54), encoded by sfw:WN53_21945 or psts:E05_10490 or smaf:D781_1607.
- CoA + Acetyl adenylate ⇌ AMP + Acetyl-CoA + H+ in the cytosol. Acetyl Adenylate:Coa Acetyltransferase (EC 6.2.1.1), encoded by yfr:AW19_3585 or msv:Mesil_1587.
- H2O + Acetyl-CoA + Glyoxalate → CoA + H+ + L-Malate in the cytosol. Malate Synthase (EC 2.3.3.9, 4.1.3.2), encoded by serm:CLM71_21710.
- NADP + L-Malate ⇌ NADPH + CO2 + Pyruvate in the cytosol. Malate Dehydrogenase (Oxaloacetate Decarboxylating) (Nadp+) (EC 1.1.1.40), encoded by eame:GXP68_05720.
- Ferricytochrome b1 + H2O + Pyruvate ⇌ Ferrocytochrome b1 + CO2 + Acetate + 2 H+ in the cytosol. Pyruvate:Ubiquinone Oxidoreductase (EC 1.2.5.1), encoded by ege:EM595_2302 or yma:DA391_14555.
- ATP + Acetate → Acetyl adenylate + PPi in the cytosol. ATP:acetate adenylyltransferase (EC 6.2.1.1), encoded by yfr:AW19_3585 or msv:Mesil_1587.
- H2O + ATP + Pyruvate → Phosphate + AMP + Phosphoenolpyruvate + 3 H+ in the cytosol. ATP:pyruvate, water phosphotransferase (EC 2.7.9.2), encoded by cnt:JT31_03495 or psts:E05_12450.
- H2O + CO2 + Phosphoenolpyruvate ⇌ Phosphate + Oxaloacetate + H+ in the cytosol. Phosphoenolpyruvate Carboxylase (EC 4.1.1.31), encoded by smw:SMWW4_v1c47140.
- Oxaloacetate + H+ → CO2 + Pyruvate in the cytosol. Oxaloacetate Carboxy-Lyase (Pyruvate-Forming) (EC 1.1.1.38, 1.1.1.40, 4.1.1.112), encoded by spt:SPA3219 or sei:SPC_0060.
- L-Lactate + 2 Cytochrome c3+ ⇌ Pyruvate + 2 H+ + 2 Cytochrome c2+ in the cytosol. L-Lactate Dehydrogenase (Ferricytochrome) (EC 1.1.2.3), encoded by spiu:SPICUR_03650.
- H2O + NAD + 2-Oxopropanal ⇌ NADH + Pyruvate + 2 H+ in the cytosol. Aldehyde Dehydrogenase (EC 1.2.1.22, 1.2.1.23, 1.2.1.3), encoded by erwi:GN242_09785.
- NTP + Pyruvate ⇌ NDP + Phosphoenolpyruvate + H+ in the cytosol. NTP:pyruvate O2-phosphotransferase (EC 2.7.1.40), encoded by eame:GXP68_08475 or eame:GXP68_09675.
- NAD + L-Malate ⇌ NADH + CO2 + Pyruvate in the cytosol. 'malic' enzyme (EC 1.1.1.38, 1.1.1.39), encoded by serm:CLM71_07190.
- FAD + L-Malate ⇌ Oxaloacetate + FADH2 in the cytosol. (S)-Malate:(acceptor) oxidoreductase (EC 1.1.5.4), encoded by rsl:RPSI07_mp0750 or rah:Rahaq_0126.
- D-Lactaldehyde + NAD ⇌ NADH + H+ + 2-Oxopropanal in the cytosol. D-Lactaldehyde Dehydrogenase (EC 1.1.1.21, 1.1.1.78, 1.1.1.79), encoded by kpk:A593_26115 or sply:Q5A_009695.
- Acetylphosphate + H2O → Phosphate + Acetate + H+ in the cytosol. Acylphosphatase (EC 3.6.1.7), encoded by raq:Rahaq2_1619.
- L-Lactaldehyde + H2O + NAD ⇌ NADH + 2 H+ + L-Lactate in the cytosol. (S)-lactaldehyde:NAD+ oxidoreductase (EC 1.2.1.-, 1.2.1.21, 1.2.1.22), encoded by erwi:GN242_09785.